# RNA processing > RNA 5'-end capping > CBP80-CBP20 mRNA Cap-Binding complex (CBC) > component CBP20

Organism: Elaeis guineensis
Source: MapMan bin assignment (PLAZA 5.0)

Genes assigned to this bin (1):
- p5.00_sc00213_p0048

Identifier: 16.1.3.2
Parent bin: RNA processing > RNA 5'-end capping > CBP80-CBP20 mRNA Cap-Binding complex (CBC)
